MapMan bin: Protein homeostasis > ubiquitin-proteasome system > 26S proteasome > 20S core particle > beta-type components > component beta type-4
Species: Gossypium hirsutum
Database: MapMan bin assignment (PLAZA 5.0)
Identifier: 19.2.5.1.2.4
Parent bin: Protein homeostasis > ubiquitin-proteasome system > 26S proteasome > 20S core particle > beta-type components

Genes assigned to this bin (4):
Gohir.A09G217500, Gohir.D09G219900, Gohir.A02G032700, Gohir.D02G039400
